One subsystem of Gut microbiome atlas model msp_0851, a genome-scale metabolic model of unclassified Clostridiales Family XIII. Incertae Sedis (metagenomic species pangenome msp_0851): 14 reactions.
The model file names no subsystems; reactions are grouped by the subsystem or pathway that their identifiers have in BiGG, VMH, KEGG or MetaCyc, so a group may be only a fragment of its pathway.

1. 2-Acetolactate pyruvate-lyase (carboxylating), EC 2.2.1.6, 4.1.3.18
   2 Pyruvate + H+ => CO2 + ALCTT  (cytosol)

2. 2,3-Dihydroxy-3-methylbutanoate:NADP+ oxidoreductase (isomerizing), EC 1.1.1.86
   NADPH + H+ + ALCTT => NADP + 2,3-Dihydroxy-isovalerate  (cytosol)

3. 2,3-Dihydroxy-3-methylbutanoate hydro-lyase, EC 4.2.1.9
   2,3-Dihydroxy-isovalerate => H2O + 3-Methyl-2-oxobutanoate  (cytosol)

4. 5,10-Methylenetetrahydrofolate:3-methyl-2-oxobutanoate, EC 2.1.2.11
   H2O + 3-Methyl-2-oxobutanoate + 5-10-Methylenetetrahydrofolate <=> Tetrahydrofolate + 2-Dehydropantoate  (cytosol)

5. (R)-Pantoate:NADP+ 2-oxidoreductase, EC 1.1.1.169
   NADPH + H+ + 2-Dehydropantoate => NADP + Pantoate  (cytosol)

6. ATP:pantothenate 4'-phosphotransferase, EC 2.7.1.33, 2.7.1.34
   ATP + Pantetheine => ADP + Phosphopantetheine  (cytosol)

7. ATP:pantetheine-4'-phosphate adenylyltransferase, EC 2.7.7.3
   ATP + Phosphopantetheine <=> PPi + Dephospho-CoA  (cytosol)

8. ATP:dephospho-CoA 3'-phosphotransferase, EC 2.7.1.24
   ATP + Dephospho-CoA => ADP + CoA  (cytosol)

9. ATP:pantothenate 4'-phosphotransferase, EC 2.7.1.33
   ATP + N-Pantothenoylcysteine <=> ADP + (R)-4'-Phosphopantothenoyl-L-cysteine  (cytosol)

10. N-[(R)-4'-Phosphopantothenoyl]-L-cysteine carboxy-lyase, EC 4.1.1.36
   H+ + (R)-4'-Phosphopantothenoyl-L-cysteine => CO2 + Phosphopantetheine  (cytosol)

11. CoA:apo-[acyl-carrier-protein] pantetheinephosphotransferase, EC 2.7.8.7
   CoA + apo-ACP => Adenosine 3-5-bisphosphate + ACP  (cytosol)

12. ATP:pantothenate 4'-phosphotransferase, EC 2.7.1.33
   ATP + PAN => ADP + 4-phosphopantothenate  (cytosol)

13. phosphopantothenate-cysteine ligase, EC 6.3.2.5
   CTP + L-Cysteine + 4-phosphopantothenate => PPi + CMP + (R)-4'-Phosphopantothenoyl-L-cysteine  (cytosol)

14. (R)-4'-Phosphopantothenate:L-cysteine ligase, EC 6.3.2.5
   ATP + L-Cysteine + 4-phosphopantothenate => PPi + AMP + (R)-4'-Phosphopantothenoyl-L-cysteine  (cytosol)

Subsystem: Pantothenate and CoA biosynthesis